alpha-Linolenic acid metabolism - Pseudogulbenkiania sp. NH8B
KEGG pathway pse00592
Organism: Pseudogulbenkiania sp. NH8B (Prokaryotes > Bacteria > Betaproteobacteria > Pseudogulbenkiania)
The steps and any description are KEGG's general ones. This genome's genes are matched to them by orthology.
Class: Metabolism > Lipid metabolism

[Reactions]
- 3-Oxo-OPC8-CoA => OPC6-CoA. OPC6-CoA + Acetyl-CoA <=> CoA + 3-Oxo-OPC8-CoA (R07891, EC 2.3.1.16). Catalysed by acetyl-CoA acyltransferase: NH8B_2630.
- 3-Oxo-OPC6-CoA => OPC4-CoA. OPC4-CoA + Acetyl-CoA <=> CoA + 3-Oxo-OPC6-CoA (R07895, EC 2.3.1.16). Catalysed by acetyl-CoA acyltransferase: NH8B_2630.
- 3-Oxo-OPC4-CoA => (+)-7-Isojasmonic acid CoA. (+)-7-Isojasmonic acid CoA + Acetyl-CoA <=> CoA + 3-Oxo-OPC4-CoA (R07899, EC 2.3.1.16). Catalysed by acetyl-CoA acyltransferase: NH8B_2630.
- Phosphatidylcholine => (9Z,12Z,15Z)-Octadecatrienoic acid. Phosphatidylcholine + H2O <=> 1-Acyl-sn-glycero-3-phosphocholine + (9Z,12Z,15Z)-Octadecatrienoic acid (R07859, EC 3.1.1.4). Catalysed by phospholipase A1/A2: NH8B_0720.
- Phosphatidylcholine => (9Z,12Z,15Z)-Octadecatrienoic acid. Phosphatidylcholine + H2O <=> 2-Acyl-sn-glycero-3-phosphocholine + (9Z,12Z,15Z)-Octadecatrienoic acid (R07860, EC 3.1.1.32). Catalysed by phospholipase A1/A2: NH8B_0720.
